A KEGG organism pathway
Organism: Cnuibacter physcomitrellae (Prokaryotes > Bacteria > Actinomycetota > Cnuibacter)
The steps and any description are KEGG's general ones. This genome's genes are matched to them by orthology.

Reaction sequence 1 (genes listed for only part of it)
1) L-Glutamate => 4-Aminobutanoate. Reaction R00261. No gene is listed for this step.
2) 4-Aminobutanoate <=> Succinate semialdehyde. 4-Aminobutanoate + 2-Oxoglutarate <=> Succinate semialdehyde + L-Glutamate (R01648, EC 2.6.1.19). Catalysed by 4-aminobutyrate aminotransferase / (S)-3-amino-2-methylpropionate transaminase / 5-aminovalerate transaminase: B5808_07620, B5808_14950, B5808_17095.
3) Succinate semialdehyde => Succinate. Succinate semialdehyde + NAD+ + H2O <=> Succinate + NADH + H+ (R00713, EC 1.2.1.16). Catalysed by succinate-semialdehyde dehydrogenase / glutarate-semialdehyde dehydrogenase: B5808_00975, B5808_02400, B5808_03765, B5808_17105, B5808_17115, gabD (B5808_20125). Alternatively: Succinate semialdehyde + NADP+ + H2O <=> Succinate + NADPH + H+ (R00714, EC 1.2.1.16, 1.2.1.79). Catalysed by succinate-semialdehyde dehydrogenase / glutarate-semialdehyde dehydrogenase: B5808_00975, B5808_02400, B5808_03765, B5808_17105, B5808_17115, gabD.

Further reactions
- Acetyl-CoA <=> Acetoacetyl-CoA. 2 Acetyl-CoA <=> CoA + Acetoacetyl-CoA (R00238, EC 2.3.1.9). Catalysed by acetyl-CoA C-acetyltransferase: B5808_02845.
- Acetoacetate <=> (R)-3-Hydroxybutanoate. (R)-3-Hydroxybutanoate + NAD+ <=> Acetoacetate + NADH + H+ (R01361, EC 1.1.1.30). Catalysed by 3-hydroxybutyrate dehydrogenase: B5808_13875.
- Acetoacetate <=> Acetoacetyl-CoA. Succinyl-CoA + Acetoacetate <=> Succinate + Acetoacetyl-CoA (R00410, EC 2.8.3.5). Catalysed by 3-oxoacid CoA-transferase subunit A: B5808_02835; 3-oxoacid CoA-transferase subunit B: B5808_02840.
- Succinate <=> Fumarate. Quinone + Succinate <=> Hydroquinone + Fumarate (R02164, EC 1.3.5.1). Catalysed by succinate dehydrogenase flavoprotein subunit: B5808_07110, B5808_13060; succinate dehydrogenase iron-sulfur subunit: B5808_13065; succinate dehydrogenase cytochrome b subunit: B5808_13050; succinate dehydrogenase membrane anchor subunit: B5808_13055.
- Pyruvate => (S)-2-Acetolactate. (S)-2-Acetolactate + CO2 <=> 2 Pyruvate (R00226, EC 2.2.1.6). Catalysed by acetolactate synthase I/II/III large subunit: B5808_01070, B5808_12490; acetolactate synthase I/III small subunit: B5808_12485.
- (S)-2-Acetolactate => (R)-Acetoin. (S)-2-Acetolactate <=> (R)-Acetoin + CO2 (R02948, EC 4.1.1.5). Catalysed by acetolactate decarboxylase: B5808_15680.
- (R)-Acetoin <=> (R,R)-Butane-2,3-diol. (R,R)-Butane-2,3-diol + NAD+ <=> (R)-Acetoin + NADH + H+ (R02946, EC 1.1.1.4). Catalysed by (R,R)-butanediol dehydrogenase / meso-butanediol dehydrogenase / diacetyl reductase: B5808_16935.
- Diacetyl => (R)-Acetoin. (R)-Acetoin + NAD+ <=> Diacetyl + NADH + H+ (R02855, EC 1.1.1.303). Catalysed by (R,R)-butanediol dehydrogenase / meso-butanediol dehydrogenase / diacetyl reductase: B5808_16935.
- meso-2,3-Butanediol <=> (S)-Acetoin. meso-2,3-Butanediol + NAD+ <=> (S)-Acetoin + NADH + H+ (R10504, EC 1.1.1.-). Catalysed by (R,R)-butanediol dehydrogenase / meso-butanediol dehydrogenase / diacetyl reductase: B5808_16935.

Compounds on the reference map, across all species
Pyruvate; Acetyl-CoA; L-Glutamate; 2-Oxoglutarate; Succinate; Succinyl-CoA; Fumarate; Methanol; Butanoyl-CoA; Acetoacetate; Acetone; Succinate semialdehyde; Butanoic acid; Acetoacetyl-CoA; 4-Aminobutanoate; (S)-3-Hydroxy-3-methylglutaryl-CoA; (R)-Malate; Diacetyl; (R)-Acetoin; Crotonoyl-CoA; 4-Hydroxybutanoic acid; (R)-3-Hydroxybutanoate; (S)-3-Hydroxybutanoyl-CoA; Maleic acid; Butanal; (S)-Acetoin; Propan-2-ol; Vinylacetyl-CoA; Glutaconyl-1-CoA; Butanoylphosphate; 2-Hydroxyglutarate; (R,R)-Butane-2,3-diol; (S,S)-Butane-2,3-diol; 2-Hydroxyglutaryl-CoA; (R)-3-Hydroxybutanoyl-CoA; (R)-3-((R)-3-Hydroxybutanoyloxy)butanoate; (S)-2-Acetolactate; 1-Butanol; Poly-beta-hydroxybutyrate; 3-Butynoate; 3-Butyn-1-al; 3-Butyn-1-ol; 4-Hydroxybutyryl-CoA; Methyl acetate; meso-2,3-Butanediol; Propane; Butane

This pathway is Butanoate metabolism - Cnuibacter physcomitrellae.
KEGG pathway cphy00650
Class: Metabolism > Carbohydrate metabolism

Related pathways
- Glycolysis / Gluconeogenesis; Citrate cycle (TCA cycle); Alanine, aspartate and glutamate metabolism; Arginine and proline metabolism; Pyruvate metabolism; Vitamin B6 metabolism
